L-arginine biosynthesis in Streptomyces finlayi

Class: Amino-acid biosynthesis. Proteins placed by automatic annotation (unreviewed entries).

Sub-pathway: N(2)-acetyl-L-ornithine from L-glutamate
Step 1 of 4: amino-acid N-acetyltransferase (EC 2.3.1.1); glutamate N-acetyltransferase (EC 2.3.1.35). Genes: argJ (F0344_21280, A0A7G7BN95), argJ (F0344_30650, A0A7G7BSS0)
  L-glutamate + acetyl-CoA = N-acetyl-L-glutamate + CoA + H(+) [RHEA:24292]
  N(2)-acetyl-L-ornithine + L-glutamate = N-acetyl-L-glutamate + L-ornithine [RHEA:15349]
Step 2 of 4: acetylglutamate kinase (EC 2.7.2.8). Genes: argB (F0344_30655, A0A7G7BSS1)
  N-acetyl-L-glutamate + ATP = N-acetyl-L-glutamyl 5-phosphate + ADP [RHEA:14629]
Step 3 of 4: N-acetyl-gamma-glutamyl-phosphate reductase (EC 1.2.1.38). Genes: argC (F0344_30645, A0A7G7BSR9)
  N-acetyl-L-glutamate 5-semialdehyde + phosphate + NADP(+) = N-acetyl-L-glutamyl 5-phosphate + NADPH + H(+) [RHEA:21588]
Step 4 of 4: acetylornithine transaminase (EC 2.6.1.11). Genes: argD (F0344_30660, A0A7G7BSS2)
  N(2)-acetyl-L-ornithine + 2-oxoglutarate = N-acetyl-L-glutamate 5-semialdehyde + L-glutamate [RHEA:18049]

Sub-pathway: carbamoyl phosphate from bicarbonate
Step 1 of 1: carbamoyl-phosphate synthase (glutamine-hydrolyzing) (EC 6.3.5.5). Genes: carA (F0344_31160, A0A7G7BT09)
  hydrogencarbonate + L-glutamine + 2 ATP + H2O = carbamoyl phosphate + L-glutamate + 2 ADP + phosphate + 2 H(+) [RHEA:18633]
  L-glutamine + H2O = L-glutamate + NH4(+) [RHEA:15889]
Step 1 of 1: carbamoyl-phosphate synthase (glutamine-hydrolyzing) (EC 6.3.5.5); carbamoyl-phosphate synthase (ammonia) (EC 6.3.4.16). Genes: carB (F0344_31165, A0A7G7BT10)
  hydrogencarbonate + L-glutamine + 2 ATP + H2O = carbamoyl phosphate + L-glutamate + 2 ADP + phosphate + 2 H(+) [RHEA:18633]
  hydrogencarbonate + NH4(+) + 2 ATP = carbamoyl phosphate + 2 ADP + phosphate + 2 H(+) [RHEA:18029]

Sub-pathway: L-arginine from L-ornithine and carbamoyl phosphate
Step 2 of 3: argininosuccinate synthase (EC 6.3.4.5). Genes: argG (F0344_30685, A0A7G7BSS7)
  L-citrulline + L-aspartate + ATP = 2-(N(omega)-L-arginino)succinate + AMP + diphosphate + H(+) [RHEA:10932]
Step 3 of 3: argininosuccinate lyase (EC 4.3.2.1). Genes: argH (F0344_30690, A0A7G7BSS8)
  2-(N(omega)-L-arginino)succinate = fumarate + L-arginine [RHEA:24020]

Not placed at a step:
Other members. Genes: argR (F0344_30665, A0A7G7BSS3)
